Organism: Tripterygium wilfordii
Source: MapMan bin assignment (PLAZA 5.0)

SAM-dependent carboxyl methyltransferase (1):
TWI56G0894

Jasmonoyl-amino synthetase (2):
TWI14G0134, TWI59G1421

Jasmonoyl-amino carboxylase (4):
TWI31G0109, TWI74G1329, TWI79G0110, TWI79G1064

Jasmonoyl-amino hydroxylase (2):
TWI23G0341, TWI56G0683

MapMan bin: Phytohormone action > jasmonic acid > conjugation and degradation
Identifier: 11.7.3
Parent bin: Phytohormone action > jasmonic acid
Child terms with annotated genes: Phytohormone action > jasmonic acid > conjugation and degradation > SAM-dependent carboxyl methyltransferase (1); Phytohormone action > jasmonic acid > conjugation and degradation > jasmonoyl-amino acid synthetase (JAR1) (2); Phytohormone action > jasmonic acid > conjugation and degradation > jasmonoyl-amino acid carboxylase (4); Phytohormone action > jasmonic acid > conjugation and degradation > jasmonoyl-amino acid hydroxylase (2)
